L-tryptophan biosynthesis in Gordonia soli NBRC 108243

Class: Amino-acid biosynthesis. Proteins placed by automatic annotation (unreviewed entries).

Sub-pathway: L-tryptophan from chorismate
Step 2 of 5: anthranilate phosphoribosyltransferase (EC 2.4.2.18). Genes: trpD (GS4_25_00900, M0QLS4)
  N-(5-phospho-beta-D-ribosyl)anthranilate + diphosphate = 5-phospho-alpha-D-ribose 1-diphosphate + anthranilate [RHEA:11768]
Step 4 of 5: indole-3-glycerol-phosphate synthase (EC 4.1.1.48). Genes: trpC (GS4_30_00450, M0QN28)
  1-(2-carboxyphenylamino)-1-deoxy-D-ribulose 5-phosphate + H(+) = (1S,2R)-1-C-(indol-3-yl)glycerol 3-phosphate + CO2 + H2O [RHEA:23476]
Step 5 of 5: tryptophan synthase (EC 4.2.1.20). Genes: GS4_05_00800 (M0QF07), trpA (GS4_30_00430, M0QNX7), trpB (GS4_30_00440, M0QR89)
  (1S,2R)-1-C-(indol-3-yl)glycerol 3-phosphate + L-serine = D-glyceraldehyde 3-phosphate + L-tryptophan + H2O [RHEA:10532]
